One subsystem of Flavobacteria_sp._BBFL7_SEED_model (yw595/SEED), a genome-scale metabolic model of Flavobacteria bacterium BBFL7: 4 reactions and 5 genes.
The model file names no subsystems; reactions are grouped by the subsystem or pathway that their identifiers have in BiGG, VMH, KEGG or MetaCyc, so a group may be only a fragment of its pathway.

- 2 H2O2 -> 2 H2O + O2 in the cytosol. hydrogen-peroxide:hydrogen-peroxide oxidoreductase (EC 1.11.1.21, 1.11.1.6), encoded by (peg.1086) or (peg.623).
- 4-Hydroxy-2-oxoglutarate <-> Pyruvate + Glyoxalate in the cytosol. 4-Hydroxy-2-oxoglutarate glyoxylate-lyase (EC 4.1.3.16), encoded by peg.1480.
- 2 L-Glutamate + 2 Oxidizedferredoxin <-> 2-Oxoglutarate + L-Glutamine + 2 H+ + 2 Reducedferredoxin in the cytosol. L-Glutamate:ferredoxin oxidoreductase (transaminating) (EC 1.4.7.1), encoded by peg.1271.
- NAD + Formate -> NADH + CO2 in the cytosol. Formate:NAD+ oxidoreductase (EC 1.2.1.2), encoded by AUTOCOMPLETION.

Genes: peg.1086, peg.623, peg.1480, peg.1271, AUTOCOMPLETION

Subsystem: Glyoxylate and dicarboxylate metabolism